Mismatch repair - Achromobacter pestifer
KEGG pathway apes03430
Organism: Achromobacter pestifer (Prokaryotes > Bacteria > Betaproteobacteria > Achromobacter)
Genes are placed on KEGG's reference pathway by orthology. The organism may not use every step.
Class: Genetic Information Processing > Replication and repair

Genes
* mutS (FOC84_22845): DNA mismatch repair protein MutS [K03555]
* mutL (FOC84_07830): DNA mismatch repair endonuclease MutL [K03572]
* FOC84_23530: ATP-dependent helicase [K03657; EC 5.6.2.4]
* FOC84_25505: UvrD-helicase domain-containing protein [K03657; EC 5.6.2.4]
* FOC84_25190: exodeoxyribonuclease VII large subunit [K03601; EC 3.1.11.6]
* FOC84_03400: exodeoxyribonuclease VII small subunit [K03602; EC 3.1.11.6]
* recJ (FOC84_25900): single-stranded-DNA-specific exonuclease RecJ [K07462; EC 3.1.-.-]
* FOC84_00090: single-stranded DNA-binding protein [K03111]
* ssb (FOC84_13540): single-stranded DNA-binding protein [K03111]
* dnaE (FOC84_02515): DNA polymerase III subunit alpha [K02337; EC 2.7.7.7]
* FOC84_12805: DNA polymerase III subunit beta [K02338; EC 2.7.7.7]
* FOC84_20945: DNA polymerase III subunit gamma/tau [K02343; EC 2.7.7.7]
* FOC84_21840: DNA polymerase III subunit delta [K02340; EC 2.7.7.7]
* holB (FOC84_31605): DNA polymerase III subunit delta' [K02341; EC 2.7.7.7]
* dnaQ (FOC84_08880): DNA polymerase III subunit epsilon [K02342; EC 2.7.7.7]
* FOC84_21710: 3'-5' exonuclease [K02342; EC 2.7.7.7]
* FOC84_04745: DNA polymerase III subunit chi [K02339; EC 2.7.7.7]
* ligA (FOC84_05250): NAD-dependent DNA ligase LigA [K01972; EC 6.5.1.2]
